Citrulline-nitric oxide cycle

Organism: Cannabis sativa
Source: Plant Reactome R-CSC-5633340; GO: nitric oxide biosynthetic process (GO:0006809)

Inferred computationally, by protein orthology, from the curated rice pathway; names of forms and residue numbers follow that pathway's proteins.

Parent pathway: Amino acid metabolism

Steps (the source gives no order; links and order are inferred where one step's product is used by another):

Reaction 1: L-arginine+NADPH+H++oxygen->L-citrulline+nitric oxide+NADP++H2O
Inputs: L-Arg + NADPH + H+ + O2
Outputs: L-Cit + NO + NADP+ + H2O
Compartment: plastid stroma
Catalyst: LOC115706802, nitric-oxide synthase activity (EC 1.14.13.39)
Where:
  L-Arg = L-argininium(1+)
  L-Cit = L-citrulline zwitterion
  NO = nitric oxide
Followed by: step 2

Reaction 2: Conversion of L-citrulline to L-argininosuccinate
Inputs: L-Asp + L-Cit + ATP
Outputs: N-(L-Arginino)succinate + PPi + adenosine 5'-monophosphate
Compartment: plastid stroma
Catalyst: Homologues of argininosuccinate synthase, argininosuccinate synthase activity (EC 6.3.4.5)
Where:
  L-Asp = L-aspartate(1-)
  N-(L-Arginino)succinate = (N(omega)-L-arginino)succinate(1-)
  Homologues of argininosuccinate synthase = any of LOC115711280, LOC115699651

Participating genes (3): LOC115699651, LOC115706802, LOC115711280